# Alanine, aspartate and glutamate metabolism - Flavobacterium soyae
KEGG pathway fsf00250
Organism: Flavobacterium soyae (Prokaryotes > Bacteria > Bacteroidota > Flavobacterium)
Projected from a reference pathway through KEGG orthologs, so not all of it need apply to this organism.
Only part of this genome's gene assignments is listed here.
Class: Metabolism > Amino acid metabolism

## Reactions
* L-Glutamate <=> Ammonia + 2-Oxoglutarate. L-Glutamate + NADP+ + H2O <=> 2-Oxoglutarate + Ammonia + NADPH + H+ (R00248, EC 1.4.1.13, 1.4.1.4). Catalysed by glutamate dehydrogenase (NADP+): gdhA (AABD74_03415); glutamate synthase (NADPH) large chain: gltB (AABD74_11165).
* L-Glutamine + 2-Oxoglutarate => L-Glutamate. 2 L-Glutamate + NADP+ <=> L-Glutamine + 2-Oxoglutarate + NADPH + H+ (R00114, EC 1.4.1.13). Catalysed by glutamate synthase (NADPH) large chain: gltB.
* L-Glutamate => L-Glutamine. ATP + L-Glutamate + Ammonia <=> ADP + Orthophosphate + L-Glutamine (R00253, EC 6.3.1.2). Catalysed by glutamine synthetase: AABD74_12010.
* L-Glutamine => Ammonia + L-Glutamate. L-Glutamine + H2O <=> L-Glutamate + Ammonia (R00256, EC 6.3.5.5). Catalysed by carbamoyl-phosphate synthase large subunit: carB (AABD74_00550); carbamoyl-phosphate synthase small subunit: carA (AABD74_01855).
* L-Glutamine => Carbamoyl phosphate. 2 ATP + L-Glutamine + HCO3- + H2O <=> 2 ADP + Orthophosphate + L-Glutamate + Carbamoyl phosphate (R00575, EC 6.3.5.5). Catalysed by carbamoyl-phosphate synthase large subunit: carB; carbamoyl-phosphate synthase small subunit: carA.
* L-Glutamine => D-Glucosamine 6-phosphate. L-Glutamine + D-Fructose 6-phosphate <=> L-Glutamate + D-Glucosamine 6-phosphate (R00768, EC 2.6.1.16). Catalysed by glutamine---fructose-6-phosphate transaminase (isomerizing): glmS (AABD74_03965).
* (S)-1-Pyrroline-5-carboxylate <=> L-Glutamate. (S)-1-Pyrroline-5-carboxylate + NAD+ + 2 H2O <=> L-Glutamate + NADH + H+ (R00707, EC 1.2.1.88). Catalysed by 1-pyrroline-5-carboxylate dehydrogenase: pruA (AABD74_08580).
* (S)-1-Pyrroline-5-carboxylate <=> L-Glutamate. (S)-1-Pyrroline-5-carboxylate + NADP+ + 2 H2O <=> L-Glutamate + NADPH + H+ (R00708, EC 1.2.1.88). Catalysed by 1-pyrroline-5-carboxylate dehydrogenase: pruA.
* L-Aspartate <=> Oxaloacetate. L-Aspartate + 2-Oxoglutarate <=> Oxaloacetate + L-Glutamate (R00355, EC 2.6.1.1). Catalysed by aspartate aminotransferase: AABD74_08560, AABD74_11645.
* L-Aspartate => Oxaloacetate. L-Aspartate + H2O + Oxygen <=> Oxaloacetate + Ammonia + Hydrogen peroxide (R00357, EC 1.4.3.16). Catalysed by L-aspartate oxidase: nadB (AABD74_15275).
* L-Aspartate => Fumarate. L-Aspartate <=> Fumarate + Ammonia (R00490, EC 4.3.1.1). Catalysed by aspartate ammonia-lyase: aspA (AABD74_13990).
* L-Aspartate <=> L-Asparagine. ATP + L-Aspartate + L-Glutamine + H2O <=> AMP + Diphosphate + L-Asparagine + L-Glutamate (R00578, EC 6.3.5.4). Catalysed by asparagine synthase (glutamine-hydrolysing): asnB (AABD74_11575), asnB (AABD74_11580).
* N6-(1,2-Dicarboxyethyl)-AMP => Fumarate. N6-(1,2-Dicarboxyethyl)-AMP <=> Fumarate + AMP (R01083, EC 4.3.2.2). Catalysed by adenylosuccinate lyase: purB (AABD74_21955).
* N-(L-Arginino)succinate => Fumarate. N-(L-Arginino)succinate <=> Fumarate + L-Arginine (R01086, EC 4.3.2.1). Catalysed by argininosuccinate lyase: argH (AABD74_13895).
